Organism: Caballeronia cordobensis. Proteins placed by automatic annotation (unreviewed entries).

Sub-pathway: L-histidine from 5-phospho-alpha-D-ribose 1-diphosphate
Step 1 of 9: ATP phosphoribosyltransferase (EC 2.4.2.17). Genes: hisG (AWB70_06539, A0A158JGM4)
  1-(5-phospho-beta-D-ribosyl)-ATP + diphosphate = 5-phospho-alpha-D-ribose 1-diphosphate + ATP [RHEA:18473]
Step 2 of 9: phosphoribosyl-ATP diphosphatase (EC 3.6.1.31). Genes: hisE (AWB70_06548, A0A158JFH3)
  1-(5-phospho-beta-D-ribosyl)-ATP + H2O = 1-(5-phospho-beta-D-ribosyl)-5'-AMP + diphosphate + H(+) [RHEA:22828]
Step 3 of 9: phosphoribosyl-AMP cyclohydrolase (EC 3.5.4.19); phosphoribosyl-ATP diphosphatase (EC 3.6.1.31). Genes: hisI (AWB70_06547, A0A158JG29)
  1-(5-phospho-beta-D-ribosyl)-5'-AMP + H2O = 1-(5-phospho-beta-D-ribosyl)-5-[(5-phospho-beta-D-ribosylamino)methylideneamino]imidazole-4-carboxamide [RHEA:20049]
  1-(5-phospho-beta-D-ribosyl)-ATP + H2O = 1-(5-phospho-beta-D-ribosyl)-5'-AMP + diphosphate + H(+) [RHEA:22828]
Step 4 of 9: 1-(5-phosphoribosyl)-5-[(5-phosphoribosylamino)methylideneamino]imidazole-4-carboxamide isomerase (EC 5.3.1.16). Genes: hisA (AWB70_06545, A0A158JGI1)
  1-(5-phospho-beta-D-ribosyl)-5-[(5-phospho-beta-D-ribosylamino)methylideneamino]imidazole-4-carboxamide = 5-[(5-phospho-1-deoxy-D-ribulos-1-ylimino)methylamino]-1-(5-phospho-beta-D-ribosyl)imidazole-4-carboxamide [RHEA:15469]
Step 5 of 9: imidazole glycerol-phosphate synthase (EC 4.3.2.10). Genes: hisF (AWB70_06546, A0A158JFE1)
  5-[(5-phospho-1-deoxy-D-ribulos-1-ylimino)methylamino]-1-(5-phospho-beta-D-ribosyl)imidazole-4-carboxamide + L-glutamine = D-erythro-1-(imidazol-4-yl)glycerol 3-phosphate + 5-amino-1-(5-phospho-beta-D-ribosyl)imidazole-4-carboxamide + L-glutamate + H(+) [RHEA:24793]
Step 5 of 9: imidazole glycerol-phosphate synthase (EC 4.3.2.10); glutaminase (EC 3.5.1.2). Genes: hisH (AWB70_06544, A0A158JFG5)
  5-[(5-phospho-1-deoxy-D-ribulos-1-ylimino)methylamino]-1-(5-phospho-beta-D-ribosyl)imidazole-4-carboxamide + L-glutamine = D-erythro-1-(imidazol-4-yl)glycerol 3-phosphate + 5-amino-1-(5-phospho-beta-D-ribosyl)imidazole-4-carboxamide + L-glutamate + H(+) [RHEA:24793]
  L-glutamine + H2O = L-glutamate + NH4(+) [RHEA:15889]
Step 6 of 9: imidazoleglycerol-phosphate dehydratase (EC 4.2.1.19). Genes: hisB (AWB70_06542, A0A158JGH8)
  D-erythro-1-(imidazol-4-yl)glycerol 3-phosphate = 3-(imidazol-4-yl)-2-oxopropyl phosphate + H2O [RHEA:11040]
Step 7 of 9: histidinol-phosphate transaminase (EC 2.6.1.9). Genes: hisC (AWB70_00261, A0A158EXC0), hisC (AWB70_01569, A0A158G4K1), hisC (AWB70_06541, A0A158JGN6)
  L-histidinol phosphate + 2-oxoglutarate = 3-(imidazol-4-yl)-2-oxopropyl phosphate + L-glutamate [RHEA:23744]
Step 9 of 9: histidinol dehydrogenase (EC 1.1.1.23). Genes: hisD (AWB70_06540, A0A158JFD8)
  L-histidinol + 2 NAD(+) + H2O = L-histidine + 2 NADH + 3 H(+) [RHEA:20641]

Not placed at a step:
Other members. Genes: hisZ (AWB70_07395, A0A158JS15)

Pathway: L-histidine biosynthesis (amino-acid biosynthesis) in Caballeronia cordobensis.
